Pathway: Aminoacyl-tRNA biosynthesis - Paenibacillus riograndensis
KEGG pathway pri00970
Organism: Paenibacillus riograndensis (Prokaryotes > Bacteria > Bacilli > Paenibacillus)
Derived from the reference map by orthology, which does not show that the pathway is active here.
Class: Genetic Information Processing > Translation

## Reactions
- L-Tyrosine => L-Tyrosyl-tRNA(Tyr). ATP + L-Tyrosine + tRNA(Tyr) <=> AMP + Diphosphate + L-Tyrosyl-tRNA(Tyr) (R02918, EC 6.1.1.1). Catalysed by tyrosyl-tRNA synthetase: tyrS2 (PRIO_1951).
- L-Alanine => L-Alanyl-tRNA. ATP + L-Alanine + tRNA(Ala) <=> AMP + Diphosphate + L-Alanyl-tRNA (R03038, EC 6.1.1.7). Catalysed by alanyl-tRNA synthetase: alaS (PRIO_1992), PRIO_3397.
- L-Arginine => L-Arginyl-tRNA(Arg). ATP + L-Arginine + tRNA(Arg) <=> AMP + Diphosphate + L-Arginyl-tRNA(Arg) (R03646, EC 6.1.1.19). Catalysed by arginyl-tRNA synthetase: argS1 (PRIO_0114), argS (PRIO_5496).
- L-Asparagine => L-Asparaginyl-tRNA(Asn). ATP + L-Asparagine + tRNA(Asn) <=> AMP + Diphosphate + L-Asparaginyl-tRNA(Asn) (R03648, EC 6.1.1.22). Catalysed by asparaginyl-tRNA synthetase: asnS (PRIO_4426).
- L-Asparaginyl-tRNA(Asn) => L-Aspartyl-tRNA(Asn). L-Asparaginyl-tRNA(Asn) + L-Glutamate + Orthophosphate + ADP <=> L-Aspartyl-tRNA(Asn) + L-Glutamine + ATP + H2O (R04212, EC 6.3.5.6). Catalysed by aspartyl-tRNA(Asn)/glutamyl-tRNA(Gln) amidotransferase subunit A: gatA (PRIO_5876); aspartyl-tRNA(Asn)/glutamyl-tRNA(Gln) amidotransferase subunit B: gatB (PRIO_5875); aspartyl-tRNA(Asn)/glutamyl-tRNA(Gln) amidotransferase subunit C: PRIO_5877.
- L-Cysteine => L-Cysteinyl-tRNA(Cys). ATP + L-Cysteine + tRNA(Cys) <=> AMP + Diphosphate + L-Cysteinyl-tRNA(Cys) (R03650, EC 6.1.1.16). Catalysed by cysteinyl-tRNA synthetase: cysS (PRIO_6157).
- L-Glutamate => L-Glutamyl-tRNA(Gln). ATP + L-Glutamate + tRNA(Gln) <=> AMP + Diphosphate + L-Glutamyl-tRNA(Gln) (R03651, EC 6.1.1.24). Catalysed by nondiscriminating glutamyl-tRNA synthetase: gltX (PRIO_6159).
- L-Glutamine => Glutaminyl-tRNA. ATP + L-Glutamine + tRNA(Gln) <=> AMP + Diphosphate + Glutaminyl-tRNA (R03652, EC 6.1.1.18). Catalysed by glutaminyl-tRNA synthetase: glnS1 (PRIO_6001), glnS3 (PRIO_6369).
- Glutaminyl-tRNA => L-Glutamyl-tRNA(Gln). Glutaminyl-tRNA + L-Glutamate + Orthophosphate + ADP <=> L-Glutamyl-tRNA(Gln) + L-Glutamine + ATP + H2O (R03905, EC 6.3.5.7). Catalysed by aspartyl-tRNA(Asn)/glutamyl-tRNA(Gln) amidotransferase subunit A: gatA; aspartyl-tRNA(Asn)/glutamyl-tRNA(Gln) amidotransferase subunit B: gatB; aspartyl-tRNA(Asn)/glutamyl-tRNA(Gln) amidotransferase subunit C: PRIO_5877.
- Glycine => Glycyl-tRNA(Gly). ATP + Glycine + tRNA(Gly) <=> AMP + Diphosphate + Glycyl-tRNA(Gly) (R03654, EC 6.1.1.14). Catalysed by glycyl-tRNA synthetase alpha chain: glyQ (PRIO_5178); glycyl-tRNA synthetase beta chain: glyS (PRIO_5177).
- L-Histidine => L-Histidyl-tRNA(His). ATP + L-Histidine + tRNA(His) <=> AMP + Diphosphate + L-Histidyl-tRNA(His) (R03655, EC 6.1.1.21). Catalysed by histidyl-tRNA synthetase: hisS1 (PRIO_2461), hisS (PRIO_5291).
- L-Isoleucine => L-Isoleucyl-tRNA(Ile). ATP + L-Isoleucine + tRNA(Ile) <=> AMP + Diphosphate + L-Isoleucyl-tRNA(Ile) (R03656, EC 6.1.1.5). Catalysed by isoleucyl-tRNA synthetase: ileS2 (PRIO_5110).
- L-Leucine => L-Leucyl-tRNA. ATP + L-Leucine + tRNA(Leu) <=> AMP + Diphosphate + L-Leucyl-tRNA (R03657, EC 6.1.1.4). Catalysed by leucyl-tRNA synthetase: leuS (PRIO_5253).
- L-Lysine => L-Lysyl-tRNA. ATP + L-Lysine + tRNA(Lys) <=> AMP + Diphosphate + L-Lysyl-tRNA (R03658, EC 6.1.1.6). Catalysed by lysyl-tRNA synthetase, class I: PRIO_3389; lysyl-tRNA synthetase, class II: lysS (PRIO_0077).
- L-Methionine => L-Methionyl-tRNA. ATP + L-Methionine + tRNA(Met) <=> AMP + Diphosphate + L-Methionyl-tRNA (R03659, EC 6.1.1.10). Catalysed by methionyl-tRNA synthetase: metG (PRIO_4705).
- L-Methionyl-tRNA + 10-Formyltetrahydrofolate <=> Tetrahydrofolate + N-Formylmethionyl-tRNA (R03940, EC 2.1.2.9). Catalysed by methionyl-tRNA formyltransferase: fmt (PRIO_2937).
- L-Phenylalanine => L-Phenylalanyl-tRNA(Phe). ATP + L-Phenylalanine + tRNA(Phe) <=> AMP + Diphosphate + L-Phenylalanyl-tRNA(Phe) (R03660, EC 6.1.1.20). Catalysed by phenylalanyl-tRNA synthetase alpha chain: pheS (PRIO_2054); phenylalanyl-tRNA synthetase beta chain: pheT (PRIO_2055).
- L-Proline => L-Prolyl-tRNA(Pro). ATP + L-Proline + tRNA(Pro) <=> AMP + Diphosphate + L-Prolyl-tRNA(Pro) (R03661, EC 6.1.1.15). Catalysed by prolyl-tRNA synthetase: proS1 (PRIO_3810), proS3 (PRIO_4035).
- L-Serine => L-Seryl-tRNA(Ser). ATP + L-Serine + tRNA(Ser) <=> AMP + Diphosphate + L-Seryl-tRNA(Ser) (R03662, EC 6.1.1.11). Catalysed by seryl-tRNA synthetase: serS1 (PRIO_0085), serS3 (PRIO_0586).
- L-Threonine => L-Threonyl-tRNA(Thr). ATP + L-Threonine + tRNA(Thr) <=> AMP + Diphosphate + L-Threonyl-tRNA(Thr) (R03663, EC 6.1.1.3). Catalysed by threonyl-tRNA synthetase: thrS (PRIO_2116), thrZ (PRIO_3341).
- L-Tryptophan => L-Tryptophanyl-tRNA(Trp). ATP + L-Tryptophan + tRNA(Trp) <=> AMP + Diphosphate + L-Tryptophanyl-tRNA(Trp) (R03664, EC 6.1.1.2). Catalysed by tryptophanyl-tRNA synthetase: trpS2 (PRIO_3099), trpS (PRIO_5672).
- L-Valine => L-Valyl-tRNA(Val). ATP + L-Valine + tRNA(Val) <=> AMP + Diphosphate + L-Valyl-tRNA(Val) (R03665, EC 6.1.1.9). Catalysed by valyl-tRNA synthetase: valS (PRIO_5389).
- L-Aspartate => L-Aspartyl-tRNA(Asp). tRNA(Asp) + L-Aspartate + ATP <=> L-Aspartyl-tRNA(Asp) + Diphosphate + AMP (R05577, EC 6.1.1.12). Catalysed by aspartyl-tRNA synthetase: aspS (PRIO_5290).
- L-Glutamate => L-Glutamyl-tRNA(Glu). tRNA(Glu) + L-Glutamate + ATP <=> L-Glutamyl-tRNA(Glu) + Diphosphate + AMP (R05578, EC 6.1.1.24). Catalysed by nondiscriminating glutamyl-tRNA synthetase: gltX.
- L-Serine => L-Seryl-tRNA(Sec). ATP + L-Serine + tRNA(Sec) <=> AMP + Diphosphate + L-Seryl-tRNA(Sec) (R08218, EC 6.1.1.11). Catalysed by seryl-tRNA synthetase: serS1, serS3.
- L-Seryl-tRNA(Sec) => L-Selenocysteinyl-tRNA(Sec). L-Seryl-tRNA(Sec) + Selenophosphoric acid <=> L-Selenocysteinyl-tRNA(Sec) + Orthophosphate (R08219, EC 2.9.1.1). Catalysed by L-seryl-tRNA(Ser) seleniumtransferase: PRIO_5965.

## Other genes on the map
- PRIO_5852: tRNA Cys [K14222]
- PRIO_5854: tRNA-Gln [K14223]
- PRIO_6064: tRNA-Gln [K14223]
- PRIO_5353: tRNA-Glu [K14224]
- PRIO_5864: tRNA-Glu [K14224]
- PRIO_5855: tRNA-His [K14226]
- PRIO_0132: tRNA-Ile [K14227]
- PRIO_6072: tRNA-Ile [K14227]
- PRIO_5857: tRNA Trp [K14235]
- PRIO_0141: tRNA-Tyr [K14236]
- PRIO_5858: tRNA-Tyr [K14236]
